Organism: Hyphomonas adhaerens MHS-3. Proteins placed by automatic annotation (unreviewed entries).

Sub-pathway: betaine aldehyde from choline (cytochrome c reductase route)
Step 1 of 1: choline dehydrogenase (EC 1.1.99.1). Genes: HAD_17047 (A0A069E0E8), HAD_10985 (A0A069E9N8)
  choline + A = betaine aldehyde + AH2 [RHEA:17433]

Not placed at a step:
Other members. Genes: betI (HAD_17057, A0A069E009)

Pathway: betaine biosynthesis via choline pathway (amine and polyamine biosynthesis) in Hyphomonas adhaerens MHS-3.
